D-ribose degradation in Oryza rufipogon

Class: Carbohydrate metabolism. Proteins placed by automatic annotation (unreviewed entries).

Sub-pathway: D-ribose 5-phosphate from beta-D-ribopyranose
Step 2 of 2: ribokinase (EC 2.7.1.15). Genes: ORUFI01G28570 (A0A0E0N0D9)
  D-ribose + ATP = D-ribose 5-phosphate + ADP + H(+) [RHEA:13697]
